Pathway: Colorectal cancer - Bos taurus (cow)
KEGG pathway bta05210
Organism: Bos taurus (cow) (Eukaryotes > Animals > Mammals > Artiodactyla)
Derived from the reference map by orthology, which does not show that the pathway is active here.
Class: Human Diseases > Cancer: specific types

Colorectal cancer (CRC) is the second largest cause of cancer-related deaths in Western countries. CRC arises from the colorectal epithelium as a result of the accumulation of genetic alterations in defined oncogenes and tumour suppressor genes (TSG). Two major mechanisms of genomic instability have been identified in sporadic CRC progression. The first, known as chromosomal instability (CIN), results from a series of genetic changes that involve the activation of oncogenes such as K-ras and inactivation of TSG such as p53, DCC/Smad4, and APC. The second, known as microsatellite instability (MSI), results from inactivation of the DNA mismatch repair genes MLH1 and/or MSH2 by hypermethylation of their promoter, and secondary mutation of genes with coding microsatellites, such as transforming growth factor receptor II (TGF-RII) and BAX. Hereditary syndromes have germline mutations in specific genes (mutation in the tumour suppressor gene APC on chromosome 5q in FAP, mutated DNA mismatch repair genes in HNPCC).

Interactions and regulation (reference wiring, genes placed by orthology)
* Key: -> activation, -| inhibition, => induced expression, =| repressed expression, --- binding, -+- dissociation, ..> indirect effect, -/- lost interaction, ... state change.
* GSK3B -/- CTNNB1
* CTNNB1 -> TCF7 group (TCF7, TCF7L1, TCF7L2, LEF1)
* TCF7 group => BIRC5; MYC; CCND1
* KRAS -> PIK3CA group (PIK3CA, PIK3CD, PIK3CB, PIK3CG, PIK3R1, PIK3R2, PIK3R3, PIK3R5); BRAF/RAF1/ARAF; RALGDS
* PIK3CA group -> AKT3/AKT1/AKT2
* AKT3/AKT1/AKT2 phosphorylates GSK3B, BAD and CASP9
* BRAF/RAF1/ARAF phosphorylates MAP2K1/MAP2K2/101905399 [MAP2K1]
* MAP2K1/MAP2K2/101905399 [MAP2K1] phosphorylates MAPK1/MAPK3
* MAPK1/MAPK3 phosphorylates JUN, FOS and MYC
* MYC => CCND1
* FOS => CCND1
* JUN => CCND1
* RALGDS -> RALA/RALB
* RALA/RALB -> RAC1 group (RAC1, RAC2, RAC3, RHOA)
* RAC1 group -> MAPK9/MAPK10/MAPK8
* the complex of TGFBR1 + TGFBR2 -/- SMAD2/SMAD3
* SMAD2/SMAD3 --- SMAD4
* CASP3 -> DCC
* DCC -/- the complex of CASP9 + APPL1
* the complex of CASP9 + APPL1 -/- CASP3
* BAX -| BCL2
* EGF -> EGFR
* EGFR -> GRB2
* EGFR -> PIK3CA group (indirect effect)
* GRB2 -> SOS2/SOS1
* SOS2/SOS1 -> HRAS group (HRAS, KRAS, NRAS, 100847184 [HRAS])
* HRAS group -> BRAF/RAF1/ARAF
* BRAF/RAF1/ARAF -> MAP2K1/MAP2K2/101905399 [MAP2K1] (phosphorylation)
* MAP2K1/MAP2K2/101905399 [MAP2K1] -> MAPK1/MAPK3 (phosphorylation)
* PIK3CA group -> Phosphatidylinositol-3,4,5-trisphosphate
* Phosphatidylinositol-3,4,5-trisphosphate -> AKT3/AKT1/AKT2
* AKT3/AKT1/AKT2 -> MTOR
* MTOR -> RPS6KB1/RPS6KB2
* PMAIP1 -| BCL2
* BCL2L11 -| BCL2
* BAD -| BCL2
* BBC3 -| BCL2
* TP53 -/- CDKN1A; GADD45G/GADD45A/GADD45B; BAX; BAK1; DDB2; POLK
* TGFA -> EGFR
* EREG -> EGFR
* AREG -> EGFR

Genes
* PIK3CA (282306): phosphatidylinositol 4,5-bisphosphate 3-kinase catalytic subunit alpha isoform [K00922; EC 2.7.1.153]
* PIK3CD (504531): phosphatidylinositol 4,5-bisphosphate 3-kinase catalytic subunit delta isoform [K00922; EC 2.7.1.153]
* PIK3CB (517948): phosphatidylinositol 4,5-bisphosphate 3-kinase catalytic subunit beta isoform [K00922; EC 2.7.1.153]
* PIK3CG (530001): phosphatidylinositol 4,5-bisphosphate 3-kinase catalytic subunit gamma isoform [K00922; EC 2.7.1.153]
* APC2 (526572): adenomatous polyposis coli protein 2 isoform X1 [K02085]
* APC (533233): adenomatous polyposis coli protein [K02085]
* CTNNB1 (539003): catenin beta-1 [K02105]
* AXIN1 (504357): axin-1 [K02157]
* BAD (615013): bcl2-associated agonist of cell death [K02158]
* BAX (280730): apoptosis regulator BAX [K02159]
* BCL2 (281020): apoptosis regulator Bcl-2 [K02161]
* CASP3 (408016): caspase-3 [K02187; EC 3.4.22.56]
* TCF7 (782690): transcription factor 7 [K02620]
* PIK3R1 (282307): phosphatidylinositol 3-kinase regulatory subunit alpha [K02649]
* PIK3R2 (282308): phosphatidylinositol 3-kinase regulatory subunit beta [K02649]
* PIK3R3 (286865): phosphatidylinositol 3-kinase regulatory subunit gamma [K02649]
* PIK3R5 (614838): phosphoinositide 3-kinase regulatory subunit 5 isoform X3 [K02649]
* HRAS (100298939): GTPase HRas isoform 1 [K02833]
* 100847184: GTPase HRas-like [K02833]
* GSK3B (790875): glycogen synthase kinase-3 beta [K03083; EC 2.7.11.26]
* SOS2 (100138040): son of sevenless homolog 2 [K03099]
* SOS1 (537682): son of sevenless homolog 1 isoform X1 [K03099]
* POLK (541218): DNA polymerase kappa [K03511; EC 2.7.7.7]
* EGF (530315): LOW QUALITY PROTEIN: pro-epidermal growth factor [K04357]
* EGFR (407217): epidermal growth factor receptor [K04361; EC 2.7.10.1]
* GRB2 (535298): growth factor receptor-bound protein 2 [K04364]
* BRAF (536051): serine/threonine-protein kinase B-raf isoform X9 [K04365; EC 2.7.11.1]
* RAF1 (521196): RAF proto-oncogene serine/threonine-protein kinase [K04366; EC 2.7.11.1]
* 101905399: LOW QUALITY PROTEIN: dual specificity mitogen-activated protein kinase kinase 1-like [K04368; EC 2.7.12.2]
* MAP2K1 (533199): dual specificity mitogen-activated protein kinase kinase 1 [K04368; EC 2.7.12.2]
* MAP2K2 (510434): dual specificity mitogen-activated protein kinase kinase 2 [K04369; EC 2.7.12.2]
* MAPK1 (327672): mitogen-activated protein kinase 1 [K04371; EC 2.7.11.24]
* MAPK3 (531391): mitogen-activated protein kinase 3 [K04371; EC 2.7.11.24]
* MYC (511077): myc proto-oncogene protein [K04377]
* FOS (280795): protein c-Fos [K04379]
* AXIN2 (511619): axin-2 [K04385]
* TGFBR2 (535376): TGF-beta receptor type-2 precursor [K04388; EC 2.7.11.30]
* RAC1 (281440): ras-related C3 botulinum toxin substrate 1 [K04392]
* CASP9 (100140945): caspase-9 [K04399; EC 3.4.22.62]
* GADD45G (504939): growth arrest and DNA damage-inducible protein GADD45 gamma [K04402]
* GADD45A (505463): growth arrest and DNA damage-inducible protein GADD45 alpha [K04402]
* GADD45B (618405): growth arrest and DNA damage-inducible protein GADD45 beta [K04402]
* MAPK9 (534125): mitogen-activated protein kinase 9 [K04440; EC 2.7.11.24]
* MAPK10 (537631): mitogen-activated protein kinase 10 isoform 2 [K04440; EC 2.7.11.24]
* MAPK8 (539941): mitogen-activated protein kinase 8 [K04440; EC 2.7.11.24]
* JUN (280831): transcription factor Jun [K04448]
* TP53 (281542): cellular tumor antigen p53 [K04451]
* AKT3 (100137872): RAC-gamma serine/threonine-protein kinase [K04456; EC 2.7.11.1]
* AKT1 (280991): RAC-alpha serine/threonine-protein kinase [K04456; EC 2.7.11.1]
* AKT2 (534923): RAC-beta serine/threonine-protein kinase [K04456; EC 2.7.11.1]
* TCF7L1 (515303): transcription factor 7-like 1 isoform X1 [K04490]
* TCF7L2 (540481): transcription factor 7-like 2 [K04491]
* LEF1 (535399): lymphoid enhancer-binding factor 1 [K04492]
* SMAD2 (516010): mothers against decapentaplegic homolog 2 [K04500]
* SMAD4 (540248): mothers against decapentaplegic homolog 4 [K04501]
* CCND1 (524530): G1/S-specific cyclin-D1 [K04503]
* RHOA (338049): transforming protein RhoA [K04513]
* TGFBR1 (282382): TGF-beta receptor type-1 precursor [K04674; EC 2.7.11.30]
* RPS6KB1 (404181): ribosomal protein S6 kinase beta-1 [K04688; EC 2.7.11.1]
* RPS6KB2 (506083): ribosomal protein S6 kinase beta-2 [K04688; EC 2.7.11.1]
* CDKN1A (513497): cyclin-dependent kinase inhibitor 1 [K06625]
* DCC (537176): netrin receptor DCC isoform X1 [K06765]
* MTOR (100139219): serine/threonine-protein kinase mTOR [K07203; EC 2.7.11.1]
* KRAS (541140): GTPase KRas [K07827]
* NRAS (506322): GTPase NRas [K07828]
* RALA (538477): ras-related protein Ral-A [K07834]
* RALB (505238): ras-related protein Ral-B [K07835]
* RAC2 (327671): ras-related C3 botulinum toxin substrate 2 [K07860]
* RAC3 (619066): ras-related C3 botulinum toxin substrate 3 [K07861]
* BIRC5 (414925): baculoviral IAP repeat-containing protein 5 [K08731]
* RALGDS (513723): ral guanine nucleotide dissociation stimulator [K08732]
* APPL1 (517850): DCC-interacting protein 13-alpha [K08733]
* MLH1 (533652): DNA mismatch repair protein Mlh1 [K08734]
* MSH2 (533115): DNA mismatch repair protein Msh2 [K08735]
* MSH3 (616744): DNA mismatch repair protein Msh3 [K08736]
* MSH6 (540526): DNA mismatch repair protein Msh6 [K08737]
* 100847304: cytochrome c [K08738]
* 100847700: cytochrome c [K08738]
* 112447733: cytochrome c [K08738]
* CYCS (510767): cytochrome c [K08738]
* CYCT (781996): cytochrome c 2 [K08738]
* TGFA (540388): protransforming growth factor alpha isoform X1 [K08774]
* ARAF (540421): serine/threonine-protein kinase A-Raf [K08845; EC 2.7.11.1]
* AREG (538751): amphiregulin precursor [K09782]
* EREG (100295476): proepiregulin isoform X1 [K09784]
* PMAIP1 (100296226): phorbol-12-myristate-13-acetate-induced protein 1 [K10131]
* BBC3 (782359): bcl-2-binding component 3 isoform X3 [K10132]
* DDB2 (519357): DNA damage-binding protein 2 [K10140]
* TGFB1 (282089): transforming growth factor beta-1 proprotein precursor [K13375]
* TGFB2 (534069): transforming growth factor beta-2 proprotein precursor [K13376]
* TGFB3 (538957): transforming growth factor beta-3 proprotein [K13377]
* BAK1 (514090): bcl-2 homologous antagonist/killer [K14021]
* BCL2L11 (507390): bcl-2-like protein 11 [K16341]
* SMAD3 (515125): mothers against decapentaplegic homolog 3 [K23605]
